DAGLB: predicted functional interactions
Reactome functional interaction network. Organism: Homo sapiens.

DAGLB has a predicted functional interaction (classifier score) with DAGLA (0.98).